A KEGG organism pathway
Organism: Tolumonas auensis (Prokaryotes > Bacteria > other Gammaproteobacteria > Tolumonas)
Genes are placed on KEGG's reference pathway by orthology. The organism may not use every step.

## Reaction sequence 1
1) L-Glutamate => L-Glutamyl-tRNA(Glu). tRNA(Glu) + L-Glutamate + ATP <=> L-Glutamyl-tRNA(Glu) + Diphosphate + AMP (R05578, EC 6.1.1.17). Catalysed by glutamyl-tRNA synthetase: Tola_2357.
2) L-Glutamyl-tRNA(Glu) => (S)-4-Amino-5-oxopentanoate. L-Glutamyl-tRNA(Glu) + NADPH + H+ <=> (S)-4-Amino-5-oxopentanoate + tRNA(Glu) + NADP+ (R04109, EC 1.2.1.70). Catalysed by glutamyl-tRNA reductase: Tola_0821.
3) (S)-4-Amino-5-oxopentanoate => 5-Aminolevulinate. 5-Aminolevulinate <=> (S)-4-Amino-5-oxopentanoate (R02272, EC 5.4.3.8). Catalysed by glutamate-1-semialdehyde 2,1-aminomutase: Tola_0579.
4) 5-Aminolevulinate => Porphobilinogen. 2 5-Aminolevulinate <=> Porphobilinogen + 2 H2O (R00036, EC 4.2.1.24). Catalysed by porphobilinogen synthase: Tola_0330.
5) Porphobilinogen => Hydroxymethylbilane. 4 Porphobilinogen + H2O <=> Hydroxymethylbilane + 4 Ammonia (R00084, EC 2.5.1.61). Catalysed by hydroxymethylbilane synthase: Tola_3127.
6) Hydroxymethylbilane => Uroporphyrinogen III. Hydroxymethylbilane <=> Uroporphyrinogen III + H2O (R03165, EC 4.2.1.75). Catalysed by uroporphyrinogen-III synthase: Tola_3128.
7) Uroporphyrinogen III => Coproporphyrinogen III. Uroporphyrinogen III <=> Coproporphyrinogen III + 4 CO2 (R03197, EC 4.1.1.37). Catalysed by uroporphyrinogen decarboxylase: Tola_2593.
8) Coproporphyrinogen III => Protoporphyrinogen IX. Coproporphyrinogen III + 2 S-Adenosyl-L-methionine <=> Protoporphyrinogen IX + 2 CO2 + 2 L-Methionine + 2 5'-Deoxyadenosine (R06895, EC 1.3.98.3). Catalysed by oxygen-independent coproporphyrinogen III oxidase: Tola_0441.
9) Protoporphyrinogen IX => Protoporphyrin. Protoporphyrinogen IX + 3 Quinone <=> Protoporphyrin + 3 Hydroquinone (R09489, EC 1.3.5.3). Catalysed by menaquinone-dependent protoporphyrinogen oxidase: Tola_0022.
10) Protoporphyrin => Heme. Protoporphyrin + Fe2+ <=> Heme + 2 H+ (R00310, EC 4.98.1.1). Catalysed by protoporphyrin/coproporphyrin ferrochelatase: Tola_2212.

## Reaction sequence 2
1) Cob(II)yrinate a,c diamide => Adenosyl cobyrinate a,c diamide. 2 ATP + 2 Cob(II)yrinate a,c diamide + [Reduced NADPH---hemoprotein reductase] <=> 2 Triphosphate + 2 Adenosyl cobyrinate a,c diamide + [Oxidized NADPH---hemoprotein reductase] (R12184, EC 2.5.1.17). Catalysed by cob(I)alamin adenosyltransferase: Tola_2007.
2) Adenosyl cobyrinate a,c diamide => Adenosyl cobyrinate hexaamide. Adenosyl cobyrinate a,c diamide + 4 L-Glutamine + 4 ATP + 4 H2O <=> Adenosyl cobyrinate hexaamide + 4 L-Glutamate + 4 Orthophosphate + 4 ADP (R05225, EC 6.3.5.10). Catalysed by adenosylcobyric acid synthase: Tola_3117.
3) Adenosyl cobyrinate hexaamide => Adenosyl cobinamide. ATP + Adenosyl cobyrinate hexaamide + (R)-1-Aminopropan-2-ol <=> ADP + Orthophosphate + Adenosyl cobinamide (R07302, EC 6.3.1.10). Catalysed by adenosylcobinamide-phosphate synthase: Tola_1680.
4) Adenosyl cobinamide => Adenosyl cobinamide phosphate. Adenosyl cobinamide + ATP <=> Adenosyl cobinamide phosphate + ADP (R05221, EC 2.7.1.156). Catalysed by adenosylcobinamide kinase / adenosylcobinamide-phosphate guanylyltransferase: Tola_1664. Alternatively: Adenosyl cobinamide + GTP <=> Adenosyl cobinamide phosphate + GDP (R06558, EC 2.7.1.156). Catalysed by adenosylcobinamide kinase / adenosylcobinamide-phosphate guanylyltransferase: Tola_1664.
  Alternative to steps 3-4: Adenosyl cobyrinate hexaamide => Adenosyl cobinamide phosphate. Adenosyl cobyrinate hexaamide + D-1-Aminopropan-2-ol O-phosphate + ATP <=> Adenosyl cobinamide phosphate + ADP + Orthophosphate (R06529, EC 6.3.1.10). Catalysed by adenosylcobinamide-phosphate synthase: Tola_1680.
5) Adenosyl cobinamide phosphate => Adenosine-GDP-cobinamide. Adenosyl cobinamide phosphate + GTP <=> Adenosine-GDP-cobinamide + Diphosphate (R05222, EC 2.7.7.62). Catalysed by adenosylcobinamide kinase / adenosylcobinamide-phosphate guanylyltransferase: Tola_1664.
6) New starting compound: Dimethylbenzimidazole => N1-(5-Phospho-alpha-D-ribosyl)-5,6-dimethylbenzimidazole. Nicotinate D-ribonucleotide + Dimethylbenzimidazole <=> Nicotinate + N1-(5-Phospho-alpha-D-ribosyl)-5,6-dimethylbenzimidazole + H+ (R04148, EC 2.4.2.21). Catalysed by nicotinate-nucleotide--dimethylbenzimidazole phosphoribosyltransferase: Tola_1662.
7) N1-(5-Phospho-alpha-D-ribosyl)-5,6-dimethylbenzimidazole => alpha-Ribazole. N1-(5-Phospho-alpha-D-ribosyl)-5,6-dimethylbenzimidazole + H2O <=> alpha-Ribazole + Orthophosphate (R04594, EC 3.1.3.73). Catalysed by alpha-ribazole phosphatase: Tola_2006.
8) Adenosine-GDP-cobinamide + alpha-Ribazole => Cobamide coenzyme. Cobamide coenzyme + GMP <=> Adenosine-GDP-cobinamide + alpha-Ribazole (R05223, EC 2.7.8.26). Catalysed by adenosylcobinamide-GDP ribazoletransferase: Tola_1663.

## Reaction sequence 3
1) L-Glutamyl-tRNA(Glu) => (S)-4-Amino-5-oxopentanoate. Reaction R04109 (Tola_0821), as in step 2 of reaction sequence 1.
2) (S)-4-Amino-5-oxopentanoate => 5-Aminolevulinate. Reaction R02272 (Tola_0579), as in step 3 of reaction sequence 1.
3) 5-Aminolevulinate => Porphobilinogen. Reaction R00036 (Tola_0330), as in step 4 of reaction sequence 1.
4) Porphobilinogen => Hydroxymethylbilane. Reaction R00084 (Tola_3127), as in step 5 of reaction sequence 1.
5) Hydroxymethylbilane => Uroporphyrinogen III. Reaction R03165 (Tola_3128), as in step 6 of reaction sequence 1.
6) Uroporphyrinogen III => Precorrin 2. 2 S-Adenosyl-L-methionine + Uroporphyrinogen III <=> 2 S-Adenosyl-L-homocysteine + Precorrin 2 (R03194, EC 2.1.1.107). Catalysed by uroporphyrin-III C-methyltransferase / precorrin-2 dehydrogenase / sirohydrochlorin ferrochelatase: Tola_2546; uroporphyrin-III C-methyltransferase: Tola_3129.
7) Precorrin 2 => Sirohydrochlorin. Precorrin 2 + NAD+ <=> Sirohydrochlorin + NADH + H+ (R03947, EC 1.3.1.76). Catalysed by uroporphyrin-III C-methyltransferase / precorrin-2 dehydrogenase / sirohydrochlorin ferrochelatase: Tola_2546.
8) Sirohydrochlorin => Siroheme. Siroheme + 2 H+ <=> Fe2+ + Sirohydrochlorin (R02864, EC 4.99.1.4). Catalysed by uroporphyrin-III C-methyltransferase / precorrin-2 dehydrogenase / sirohydrochlorin ferrochelatase: Tola_2546.

## Reaction sequence 4 (genes listed for only part of it)
1) Uroporphyrinogen III => Precorrin 2. Reaction R03194 (Tola_2546, Tola_3129), as in step 6 of reaction sequence 3.
2) Precorrin 2 => Sirohydrochlorin. Reaction R03947 (Tola_2546), as in step 7 of reaction sequence 3.
3) Sirohydrochlorin => Cobalt-sirohydrochlorin. Sirohydrochlorin + Cobalt ion <=> Cobalt-sirohydrochlorin + 2 H+ (R05807, EC 4.99.1.3). Catalysed by sirohydrochlorin cobaltochelatase: Tola_1671.
4) Cobalt-sirohydrochlorin => Cobalt-factor III. Cobalt-sirohydrochlorin + S-Adenosyl-L-methionine <=> Cobalt-factor III + S-Adenosyl-L-homocysteine (R05808, EC 2.1.1.151). Catalysed by precorrin-2/cobalt-factor-2 C20-methyltransferase: Tola_1670.
5) Cobalt-factor III => Cobalt-precorrin 4. S-Adenosyl-L-methionine + Cobalt-factor III + Reduced acceptor <=> S-Adenosyl-L-homocysteine + Cobalt-precorrin 4 + Acceptor (R11580, EC 2.1.1.272). Catalysed by precorrin-3B C17-methyltransferase / cobalt-factor III methyltransferase: Tola_1673.
6) Cobalt-precorrin 4 => Cobalt-precorrin 5A. Cobalt-precorrin 4 + S-Adenosyl-L-methionine <=> Cobalt-precorrin 5A + S-Adenosyl-L-homocysteine (R05810, EC 2.1.1.271). Catalysed by precorrin-4/cobalt-precorrin-4 C11-methyltransferase: Tola_1675.
7) Cobalt-precorrin 5A => Cobalt-precorrin 5B. Cobalt-precorrin 5A + H2O <=> Cobalt-precorrin 5B + Acetaldehyde (R07772, EC 3.7.1.12). Catalysed by cobalt-precorrin 5A hydrolase: Tola_1674.
8) Cobalt-precorrin 5B => Cobalt-precorrin 6. Cobalt-precorrin 5B + S-Adenosyl-L-methionine <=> Cobalt-precorrin 6 + S-Adenosyl-L-homocysteine (R07773, EC 2.1.1.195). Catalysed by cobalt-precorrin-5B (C1)-methyltransferase: Tola_1678.
9) Cobalt-precorrin 6 => Cobalt-dihydro-precorrin 6. Cobalt-precorrin 6 + NADH + H+ <=> Cobalt-dihydro-precorrin 6 + NAD+ (R05812, EC 1.3.1.106). Catalysed by precorrin-6A/cobalt-precorrin-6A reductase: Tola_1672.
10) Cobalt-dihydro-precorrin 6 => Cobalt-precorrin 7. Cobalt-dihydro-precorrin 6 + S-Adenosyl-L-methionine <=> Cobalt-precorrin 7 + S-Adenosyl-L-homocysteine + CO2 (R07774, EC 2.1.1.196). Catalysed by cobalt-precorrin-6B (C15)-methyltransferase: Tola_1676.
11) Cobalt-precorrin 7 => Cobalt-precorrin 8. Cobalt-precorrin 7 + S-Adenosyl-L-methionine <=> Cobalt-precorrin 8 + S-Adenosyl-L-homocysteine (R07775, EC 2.1.1.289). Catalysed by cobalt-precorrin-7 (C5)-methyltransferase: Tola_1677.
12) Cobalt-precorrin 8 <=> Cobyrinate (R05814, EC 5.4.99.60). Catalysed by precorrin-8X/cobalt-precorrin-8 methylmutase: Tola_1679.
13) Cobyrinate => Cob(II)yrinate a,c diamide. Reaction R05815. No gene is listed for this step.

## Further reactions
  Precorrin 2 => Precorrin 3A. S-Adenosyl-L-methionine + Precorrin 2 <=> S-Adenosyl-L-homocysteine + Precorrin 3A + H+ (R03948, EC 2.1.1.130). Catalysed by precorrin-2/cobalt-factor-2 C20-methyltransferase: Tola_1670.
  Precorrin 3B => Precorrin 4. S-Adenosyl-L-methionine + Precorrin 3B <=> S-Adenosyl-L-homocysteine + Precorrin 4 (R05180, EC 2.1.1.131). Catalysed by precorrin-3B C17-methyltransferase / cobalt-factor III methyltransferase: Tola_1673.
  Precorrin 4 => Precorrin 5. S-Adenosyl-L-methionine + Precorrin 4 <=> S-Adenosyl-L-homocysteine + Precorrin 5 (R05181, EC 2.1.1.133). Catalysed by precorrin-4/cobalt-precorrin-4 C11-methyltransferase: Tola_1675.
  Precorrin 6X => Precorrin 6Y. Precorrin 6Y + NADP+ <=> Precorrin 6X + NADPH + H+ (R05150, EC 1.3.1.54). Catalysed by precorrin-6A/cobalt-precorrin-6A reductase: Tola_1672.
  Precorrin 8X <=> Hydrogenobyrinate (R05177, EC 5.4.99.61). Catalysed by precorrin-8X/cobalt-precorrin-8 methylmutase: Tola_1679.
  Coproporphyrin III => Fe-coproporphyrin III. Fe-coproporphyrin III + 2 H+ <=> Coproporphyrin III + Fe2+ (R11329, EC 4.99.1.9). Catalysed by protoporphyrin/coproporphyrin ferrochelatase: Tola_2212.
  Cob(I)yrinate a,c diamide => Adenosyl cobyrinate a,c diamide. Cob(I)yrinate a,c diamide + ATP <=> Adenosyl cobyrinate a,c diamide + Triphosphate (R05220, EC 2.5.1.17). Catalysed by cob(I)alamin adenosyltransferase: Tola_2007.
  Uroporphyrinogen I => Coproporphyrinogen I. Uroporphyrinogen I <=> Coproporphyrinogen I + 4 CO2 (R04972, EC 4.1.1.37). Catalysed by uroporphyrinogen decarboxylase: Tola_2593.
  Fe2+ => Fe3+. Oxygen + 4 Fe2+ + 4 H+ <=> 4 Fe3+ + 2 H2O (R00078, EC 1.16.3.1). Catalysed by bacterioferritin: Tola_3109, Tola_3110.
  Bilirubin beta-diglucuronide => D-Urobilinogen. Bilirubin beta-diglucuronide + 2 H2O + 3 Reduced acceptor <=> D-Urobilinogen + 2 D-Glucuronate + 3 Acceptor (R04979, EC 3.2.1.31). Catalysed by beta-glucuronidase: Tola_2896.
  Heme => Heme O. Heme + H2O + trans,trans-Farnesyl diphosphate <=> Heme O + Diphosphate (R07411, EC 2.5.1.141). Catalysed by heme o synthase: Tola_2082.
  Cob(I)alamin => Cobamide coenzyme. ATP + Cob(I)alamin <=> Triphosphate + Cobamide coenzyme (R01492, EC 2.5.1.17). Catalysed by cob(I)alamin adenosyltransferase: Tola_2007.
  L-Threonine => L-Threonine O-3-phosphate. L-Threonine + ATP <=> L-Threonine O-3-phosphate + ADP (R06531, EC 2.7.1.177). Catalysed by L-threonine kinase: Tola_1706.
  L-Threonine O-3-phosphate => D-1-Aminopropan-2-ol O-phosphate. L-Threonine O-3-phosphate <=> D-1-Aminopropan-2-ol O-phosphate + CO2 (R06530, EC 4.1.1.81). Catalysed by threonine-phosphate decarboxylase: Tola_1705.
  Cobinamide => Adenosyl cobinamide. ATP + Cobinamide <=> Triphosphate + Adenosyl cobinamide (R07268, EC 2.5.1.17). Catalysed by cob(I)alamin adenosyltransferase: Tola_2007.

The pathway described above: Porphyrin metabolism - Tolumonas auensis
KEGG pathway tau00860
Class: Metabolism > Metabolism of cofactors and vitamins

Porphyrins are a group of chemical compounds with the backbone ring structure consisting of four linked pyrrole units. Metal complexes of porphyrins, as well as those of corrinoids with the one-carbon shorter ring structure, play important biological roles. They include iron-containing heme, magnesium-containing chlorophyll, nickel-containing coenzyme F430 and cobalt-containing cobamide (such as vitamin B12 coenzyme) as shown in this map.

## Modules complete in this genome
  Heme biosynthesis, plants and bacteria, glutamate => heme (M00121)
  Cobalamin biosynthesis, cobyrinate a,c-diamide => cobalamin (M00122)
  Siroheme biosynthesis, glutamyl-tRNA => siroheme (M00846)
